# Monobactam biosynthesis - Streptomyces nigra
KEGG pathway snz00261
Organism: Streptomyces nigra (Prokaryotes > Bacteria > Actinomycetota > Streptomyces)
Projected from a reference pathway through KEGG orthologs, so not all of it need apply to this organism.
Only part of this genome's gene assignments is listed here.
Class: Metabolism > Biosynthesis of other secondary metabolites

[Reactions]
- L-4-Hydroxyphenylglycine + L-Arginine + L-Serine => Nocardicin G. 5 ATP + 3 L-4-Hydroxyphenylglycine + L-Arginine + L-Serine + H2O <=> 5 AMP + 5 Diphosphate + Nocardicin G + L-4-Hydroxyphenylglycyl-L-arginine (R10880). Catalysed by MbtH protein: DC008_26605, DC008_26670.
- L-Aspartate => 4-Phospho-L-aspartate. ATP + L-Aspartate <=> ADP + 4-Phospho-L-aspartate (R00480, EC 2.7.2.4). Catalysed by aspartate kinase: DC008_18740.
- Sulfate => Adenylyl sulfate. ATP + Sulfate <=> Diphosphate + Adenylyl sulfate (R00529, EC 2.7.7.4). Catalysed by sulfate adenylyltransferase subunit 1: DC008_27470; sulfate adenylyltransferase subunit 2: DC008_27475.
- Pyruvate + L-Aspartate 4-semialdehyde => (2S,4S)-4-Hydroxy-2,3,4,5-tetrahydrodipicolinate. L-Aspartate 4-semialdehyde + Pyruvate <=> (2S,4S)-4-Hydroxy-2,3,4,5-tetrahydrodipicolinate + H2O (R10147, EC 4.3.3.7). Catalysed by 4-hydroxy-tetrahydrodipicolinate synthase: dapA (DC008_07760), DC008_25880.
- (2S,4S)-4-Hydroxy-2,3,4,5-tetrahydrodipicolinate => 2,3,4,5-Tetrahydrodipicolinate. 2,3,4,5-Tetrahydrodipicolinate + NAD+ + H2O <=> (2S,4S)-4-Hydroxy-2,3,4,5-tetrahydrodipicolinate + NADH + H+ (R04198, EC 1.17.1.8). Catalysed by 4-hydroxy-tetrahydrodipicolinate reductase: DC008_25855.
- (2S,4S)-4-Hydroxy-2,3,4,5-tetrahydrodipicolinate => 2,3,4,5-Tetrahydrodipicolinate. 2,3,4,5-Tetrahydrodipicolinate + NADP+ + H2O <=> (2S,4S)-4-Hydroxy-2,3,4,5-tetrahydrodipicolinate + NADPH + H+ (R04199, EC 1.17.1.8). Catalysed by 4-hydroxy-tetrahydrodipicolinate reductase: DC008_25855.

[Other genes on the map]
- DC008_11590: aspartate-semialdehyde dehydrogenase [K00133; EC 1.2.1.11]
- DC008_18745: aspartate-semialdehyde dehydrogenase [K00133; EC 1.2.1.11]
